Organism: Arcticibacter tournemirensis. Proteins placed by automatic annotation (unreviewed entries).

Member: UDP-3-O-(3-hydroxymyristoyl)glucosamine N-acyltransferase (EC 2.3.1.191). Genes: lpxD (F1649_03215, A0A5M9HJF4)
  a UDP-3-O-[(3R)-3-hydroxyacyl]-alpha-D-glucosamine + a (3R)-hydroxyacyl-[ACP] = a UDP-2-N,3-O-bis[(3R)-3-hydroxyacyl]-alpha-D-glucosamine + holo-[ACP] + H(+) [RHEA:53836]

Pathway: LPS lipid A biosynthesis (bacterial outer membrane biogenesis) in Arcticibacter tournemirensis.
